One subsystem of Photobacterium_phosphoreum_S22_bc18_testmultiplegenomes (TheMEMOLab/SalmonMicrobialGenomeAtlas_SMGA), a genome-scale metabolic model of Photobacterium phosphoreum: 4 reactions and 4 genes.
The model file names no subsystems; reactions are grouped by the subsystem or pathway that their identifiers have in BiGG, VMH, KEGG or MetaCyc, so a group may be only a fragment of its pathway.

reaction | equation | compartment | EC | gene rule | PMID
UTP alpha D glucose 1 phosphate uridylyltransferase | UTP + D-Glucose 1-phosphate => Diphosphate + UDPglucose | cytosol | 2.7.7.9 | Photobacterium_phosphoreum_S22_bc18__testmultiplegenomes.RAST.CDS.2300 | -
UDP glucose NAD plus 6 oxidoreductase | H2O + 2 NAD+ + UDPglucose <=> 3 H+ + 2 NADH + UDP-D-glucuronate | cytosol | 1.1.1.22 | Photobacterium_phosphoreum_S22_bc18__testmultiplegenomes.RAST.CDS.304 | -
2 Dehydro 3 deoxy D gluconate NAD plus 5 oxidoreductase | NAD+ + 2-Dehydro-3-deoxy-D-gluconate <=> H+ + NADH + 2,5-Diketo-3-deoxy-D-gluconate | cytosol | 1.1.1.125, 1.1.1.127 | Photobacterium_phosphoreum_S22_bc18__testmultiplegenomes.RAST.CDS.4161 | -
5 Dehydro 4 deoxy D glucuronate ketol isomerase | 5 Dehydro 4 deoxy D glucuronate <=> 2,5-Diketo-3-deoxy-D-gluconate | cytosol | 5.3.1.17 | Photobacterium_phosphoreum_S22_bc18__testmultiplegenomes.RAST.CDS.4162 | -

Genes: Photobacterium_phosphoreum_S22_bc18__testmultiplegenomes.RAST.CDS.304, Photobacterium_phosphoreum_S22_bc18__testmultiplegenomes.RAST.CDS.2300, Photobacterium_phosphoreum_S22_bc18__testmultiplegenomes.RAST.CDS.4161, Photobacterium_phosphoreum_S22_bc18__testmultiplegenomes.RAST.CDS.4162

Subsystem: Pentose and glucuronate interconversions